Glutathione metabolism in Leucothrix pacifica

Class: Sulfur metabolism. Proteins placed by automatic annotation (unreviewed entries).

Member: gamma-glutamyltransferase (EC 2.3.2.2); glutathione gamma-glutamate hydrolase (EC 3.4.19.13). Genes: ggt (DKW60_20255, A0A317C2Q2)
  an N-terminal (5-L-glutamyl)-[peptide] + an alpha-amino acid = 5-L-glutamyl amino acid + an N-terminal L-alpha-aminoacyl-[peptide] [RHEA:23904]
  glutathione + H2O = L-cysteinylglycine + L-glutamate [RHEA:28807]
  an S-substituted glutathione + H2O = an S-substituted L-cysteinylglycine + L-glutamate [RHEA:59468]
